Pathway: Valine, leucine and isoleucine biosynthesis - Brucella melitensis bv. 1 16M
KEGG pathway bmel00290
Organism: Brucella melitensis bv. 1 16M (Prokaryotes > Bacteria > Alphaproteobacteria > Brucella)
Derived from the reference map by orthology, which does not show that the pathway is active here.
Class: Metabolism > Amino acid metabolism

Leucine biosynthesis, 2-oxoisovalerate => 2-oxoisocaproate (module M00432, complete in this genome)
(1) 3-Methyl-2-oxobutanoic acid + Acetyl-CoA => alpha-Isopropylmalate. alpha-Isopropylmalate + CoA <=> Acetyl-CoA + 3-Methyl-2-oxobutanoic acid + H2O (R01213, EC 2.3.3.13). Catalysed by 2-isopropylmalate synthase: DK63_135, leuA (DK63_972), DK63_133, DK63_134.
(2) alpha-Isopropylmalate <=> (2R,3S)-3-Isopropylmalate. alpha-Isopropylmalate <=> 2-Isopropylmaleate + H2O (R03968, EC 4.2.1.33). Catalysed by 3-isopropylmalate/(R)-2-methylmalate dehydratase large subunit: leuC (DK63_1278); 3-isopropylmalate/(R)-2-methylmalate dehydratase small subunit: leuD (DK63_2826). Then: (2R,3S)-3-Isopropylmalate <=> 2-Isopropylmaleate + H2O (R04001, EC 4.2.1.33). Catalysed by 3-isopropylmalate/(R)-2-methylmalate dehydratase large subunit: leuC; 3-isopropylmalate/(R)-2-methylmalate dehydratase small subunit: leuD.
(3) (2R,3S)-3-Isopropylmalate => 4-Methyl-2-oxopentanoate. (2R,3S)-3-Isopropylmalate + NAD+ <=> (2S)-2-Isopropyl-3-oxosuccinate + NADH + H+ (R04426, EC 1.1.1.85). Catalysed by 3-isopropylmalate dehydrogenase: leuB (DK63_2833). Then: 4-Methyl-2-oxopentanoate + CO2 <=> (2S)-2-Isopropyl-3-oxosuccinate (R01652). Non-enzymatic.

Valine/isoleucine biosynthesis, pyruvate => valine / 2-oxobutanoate => isoleucine (module M00019, partly present)
(1) Pyruvate => (S)-2-Acetolactate. (S)-2-Acetolactate + CO2 <=> 2 Pyruvate (R00226, EC 2.2.1.6). Catalysed by acetolactate synthase I/II/III large subunit: DK63_2888, ilvB (DK63_808); acetolactate synthase I/III small subunit: ilvN (DK63_807).
(2) (S)-2-Acetolactate <=> 3-Hydroxy-3-methyl-2-oxobutanoic acid (R05071, EC 1.1.1.86). Catalysed by ketol-acid reductoisomerase: ilvC (DK63_801).
(3) 3-Hydroxy-3-methyl-2-oxobutanoic acid <=> (R)-2,3-Dihydroxy-3-methylbutanoate. (R)-2,3-Dihydroxy-3-methylbutanoate + NADP+ <=> 3-Hydroxy-3-methyl-2-oxobutanoic acid + NADPH + H+ (R04440, EC 1.1.1.86). Catalysed by ketol-acid reductoisomerase: ilvC.
- Alternative to steps 2-3: (S)-2-Acetolactate => (R)-2,3-Dihydroxy-3-methylbutanoate. (R)-2,3-Dihydroxy-3-methylbutanoate + NADP+ <=> (S)-2-Acetolactate + NADPH + H+ (R04439, EC 1.1.1.86). Catalysed by ketol-acid reductoisomerase: ilvC.
(4) (R)-2,3-Dihydroxy-3-methylbutanoate => 3-Methyl-2-oxobutanoic acid. (R)-2,3-Dihydroxy-3-methylbutanoate <=> 3-Methyl-2-oxobutanoic acid + H2O (R04441, EC 4.2.1.9). Catalysed by dihydroxy-acid dehydratase: ilvD (DK63_1641).
(5) 3-Methyl-2-oxobutanoic acid => L-Valine. Reaction R01214. No gene is listed for this step.
(6) New starting compound: 2-Oxobutanoate => (S)-2-Aceto-2-hydroxybutanoate. Pyruvate + 2-Oxobutanoate <=> (S)-2-Aceto-2-hydroxybutanoate + CO2 (R08648, EC 2.2.1.6). Catalysed by acetolactate synthase I/II/III large subunit: DK63_2888, ilvB; acetolactate synthase I/III small subunit: ilvN.
(7) (S)-2-Aceto-2-hydroxybutanoate <=> (R)-3-Hydroxy-3-methyl-2-oxopentanoate (R05069, EC 1.1.1.86). Catalysed by ketol-acid reductoisomerase: ilvC.
(8) (R)-3-Hydroxy-3-methyl-2-oxopentanoate <=> (R)-2,3-Dihydroxy-3-methylpentanoate. (R)-2,3-Dihydroxy-3-methylpentanoate + NADP+ <=> (R)-3-Hydroxy-3-methyl-2-oxopentanoate + NADPH + H+ (R05068, EC 1.1.1.86). Catalysed by ketol-acid reductoisomerase: ilvC.
(9) (R)-2,3-Dihydroxy-3-methylpentanoate => (S)-3-Methyl-2-oxopentanoic acid. (R)-2,3-Dihydroxy-3-methylpentanoate <=> (S)-3-Methyl-2-oxopentanoic acid + H2O (R05070, EC 4.2.1.9). Catalysed by dihydroxy-acid dehydratase: ilvD.
(10) (S)-3-Methyl-2-oxopentanoic acid => L-Isoleucine. Reaction R02199. No gene is listed for this step.

Isoleucine biosynthesis, pyruvate => 2-oxobutanoate (module M00535, partly present)
(1) Pyruvate => (R)-2-Methylmalate. Reaction R07399. No gene is listed for this step.
(2) (R)-2-Methylmalate => 2-Methylmaleate. (R)-2-Methylmalate <=> 2-Methylmaleate + H2O (R03896, EC 4.2.1.35). Catalysed by 3-isopropylmalate/(R)-2-methylmalate dehydratase large subunit: leuC; 3-isopropylmalate/(R)-2-methylmalate dehydratase small subunit: leuD.
(3) 2-Methylmaleate => D-erythro-3-Methylmalate. 2-Methylmaleate + H2O <=> D-erythro-3-Methylmalate (R03898, EC 4.2.1.35). Catalysed by 3-isopropylmalate/(R)-2-methylmalate dehydratase large subunit: leuC; 3-isopropylmalate/(R)-2-methylmalate dehydratase small subunit: leuD.
(4) D-erythro-3-Methylmalate => 2-Oxobutanoate. 2-Oxobutanoate + CO2 + NADH + H+ <=> D-erythro-3-Methylmalate + NAD+ (R00994, EC 1.1.1.85). Catalysed by 3-isopropylmalate dehydrogenase: leuB.

Further reactions
- L-Threonine => 2-Oxobutanoate. L-Threonine <=> 2-Oxobutanoate + Ammonia (R00996, EC 4.3.1.19). Catalysed by threonine dehydratase: ilvA (DK63_487).

Modules complete in this genome
- Leucine biosynthesis, 2-oxoisovalerate => 2-oxoisocaproate (M00432)
